# Pentose phosphate pathway - Blastococcus brunescens
KEGG pathway bbrg00030
Organism: Blastococcus brunescens (Prokaryotes > Bacteria > Actinomycetota > Blastococcus)
Genes are placed on KEGG's reference pathway by orthology. The organism may not use every step.
Class: Metabolism > Carbohydrate metabolism

Pentose phosphate pathway (Pentose phosphate cycle) (module M00004, partly present):
1) beta-D-Glucose 6-phosphate => D-Glucono-1,5-lactone 6-phosphate. beta-D-Glucose 6-phosphate + NADP+ <=> D-Glucono-1,5-lactone 6-phosphate + NADPH + H+ (R02736, EC 1.1.1.363, 1.1.1.49). Catalysed by glucose-6-phosphate 1-dehydrogenase: U6N30_29135. Alternatively: beta-D-Glucose 6-phosphate + NAD+ <=> D-Glucono-1,5-lactone 6-phosphate + NADH + H+ (R10907, EC 1.1.1.363). Catalysed by glucose-6-phosphate 1-dehydrogenase: U6N30_29135.
2) D-Glucono-1,5-lactone 6-phosphate => 6-Phospho-D-gluconate. Reaction R02035. No gene is listed for this step.
3) 6-Phospho-D-gluconate => D-Ribulose 5-phosphate. 6-Phospho-D-gluconate + NADP+ <=> D-Ribulose 5-phosphate + CO2 + NADPH + H+ (R01528, EC 1.1.1.44). Catalysed by 6-phosphogluconate dehydrogenase: gnd (U6N30_29965). Alternatively: 6-Phospho-D-gluconate + NAD+ <=> D-Ribulose 5-phosphate + CO2 + NADH + H+ (R10221, EC 1.1.1.343). Catalysed by 6-phosphogluconate dehydrogenase: gnd.
4) D-Ribulose 5-phosphate <=> D-Xylulose 5-phosphate (R01529, EC 5.1.3.1). Catalysed by ribulose-phosphate 3-epimerase: rpe (U6N30_12625).
5) From the product of step 3: D-Ribulose 5-phosphate <=> D-Ribose 5-phosphate. Reaction R01056. No gene is listed for this step.
6) D-Ribose 5-phosphate + D-Xylulose 5-phosphate <=> Sedoheptulose 7-phosphate + D-Glyceraldehyde 3-phosphate. Sedoheptulose 7-phosphate + D-Glyceraldehyde 3-phosphate <=> D-Ribose 5-phosphate + D-Xylulose 5-phosphate (R01641, EC 2.2.1.1). Catalysed by transketolase: U6N30_07435, U6N30_07440, U6N30_07445, U6N30_17495.
7) Sedoheptulose 7-phosphate + D-Glyceraldehyde 3-phosphate <=> D-Erythrose 4-phosphate + D-Fructose 6-phosphate (R08575, EC 2.2.1.2). Catalysed by transaldolase: tal (U6N30_17505).
8) D-Erythrose 4-phosphate + D-Xylulose 5-phosphate <=> D-Fructose 6-phosphate + D-Glyceraldehyde 3-phosphate. D-Fructose 6-phosphate + D-Glyceraldehyde 3-phosphate <=> D-Erythrose 4-phosphate + D-Xylulose 5-phosphate (R01067, EC 2.2.1.1). Catalysed by transketolase: U6N30_07435, U6N30_07440, U6N30_07445, U6N30_17495.
9) D-Fructose 6-phosphate <=> alpha-D-Glucose 6-phosphate. alpha-D-Glucose 6-phosphate <=> D-Fructose 6-phosphate (R13199, EC 5.3.1.9). Catalysed by glucose-6-phosphate isomerase: U6N30_17510.
10) alpha-D-Glucose 6-phosphate <=> beta-D-Glucose 6-phosphate (R02739, EC 5.3.1.9). Catalysed by glucose-6-phosphate isomerase: U6N30_17510.

Formaldehyde assimilation, ribulose monophosphate pathway (module M00345, partly present):
1) D-Ribulose 5-phosphate + Formaldehyde <=> D-arabino-Hex-3-ulose 6-phosphate. Reaction R05338. No gene is listed for this step.
2) D-arabino-Hex-3-ulose 6-phosphate <=> D-Fructose 6-phosphate. Reaction R05339. No gene is listed for this step.
3) D-Fructose 6-phosphate => D-Fructose 1,6-bisphosphate. ATP + D-Fructose 6-phosphate <=> ADP + D-Fructose 1,6-bisphosphate (R00756, EC 2.7.1.11). Catalysed by ATP-dependent phosphofructokinase / diphosphate-dependent phosphofructokinase: U6N30_30300.
4) D-Fructose 1,6-bisphosphate <=> D-Glyceraldehyde 3-phosphate. D-Fructose 1,6-bisphosphate <=> Glycerone phosphate + D-Glyceraldehyde 3-phosphate (R01068, EC 4.1.2.13). Catalysed by fructose-bisphosphate aldolase, class II: fbaA (U6N30_26870).

Further reactions:
D-Fructose 6-phosphate <=> D-Fructose 1,6-bisphosphate. Diphosphate + D-Fructose 6-phosphate <=> Orthophosphate + D-Fructose 1,6-bisphosphate (R00764, EC 2.7.1.90). Catalysed by ATP-dependent phosphofructokinase / diphosphate-dependent phosphofructokinase: U6N30_30300.
alpha-D-Glucose 6-phosphate <=> beta-D-Fructose 6-phosphate (R02740, EC 5.3.1.9). Catalysed by glucose-6-phosphate isomerase: U6N30_17510.
D-Gluconic acid => 6-Phospho-D-gluconate. ATP + D-Gluconic acid <=> ADP + 6-Phospho-D-gluconate (R01737, EC 2.7.1.12). Catalysed by gluconokinase: U6N30_05450.
D-Gluconic acid => 2-Keto-D-gluconic acid. D-Gluconic acid + FAD <=> 2-Keto-D-gluconic acid + FADH2 (R01741, EC 1.1.99.3). Catalysed by gluconate 2-dehydrogenase gamma chain: U6N30_17725.
D-Ribose <=> D-Ribose 5-phosphate. ATP + D-Ribose <=> ADP + D-Ribose 5-phosphate (R01051, EC 2.7.1.15). Catalysed by ribokinase: U6N30_27125.
alpha-D-Ribose 1-phosphate <=> D-Ribose 5-phosphate (R01057, EC 5.4.2.2). Catalysed by phosphoglucomutase: U6N30_29520.
2-Deoxy-D-ribose 5-phosphate <=> D-Glyceraldehyde 3-phosphate. 2-Deoxy-D-ribose 5-phosphate <=> D-Glyceraldehyde 3-phosphate + Acetaldehyde (R01066, EC 4.1.2.4). Catalysed by deoxyribose-phosphate aldolase: deoC (U6N30_24435).
Deoxyribose <=> 2-Deoxy-D-ribose 5-phosphate. 2-Deoxy-D-ribose 5-phosphate + ADP <=> Deoxyribose + ATP (R02750, EC 2.7.1.15). Catalysed by ribokinase: U6N30_27125.
